Pathway: ABC transporters - Chlamydia crocodili
KEGG pathway ccrd02010
Organism: Chlamydia crocodili (Prokaryotes > Bacteria > Chlamydiota > Chlamydia)
The steps and any description are KEGG's general ones. This genome's genes are matched to them by orthology.
Only part of this genome's gene assignments is listed here.
Class: Environmental Information Processing > Membrane transport

[Interactions and regulation (reference wiring, genes placed by orthology)]
- L-Arginine/L-Lysine/L-Histidine is linked to H9Q19_05230 [artR] (relation type not given).
- Lipopolysaccharide is linked to the complex of lptB + H9Q19_01095 [lptF] (relation type not given).
- Oligopeptide is linked to H9Q19_00185 [oppF] (relation type not given).
- Zinc cation is linked to H9Q19_03465 [znuC] (relation type not given).
- Zinc cation/Manganese/Fe2+ is linked to H9Q19_04680 [troB] (relation type not given).

[Genes]
- lptB (H9Q19_02490): LPS export ABC transporter ATP-binding protein [K06861; EC 7.5.2.5]
- H9Q19_01095: LptF/LptG family permease [K07091]
- H9Q19_03465: metal ABC transporter ATP-binding protein [K09817; EC 7.2.2.20]
- H9Q19_00185: ABC transporter ATP-binding protein [K10823]
- H9Q19_04680: metal ABC transporter ATP-binding protein [K11710; EC 7.2.2.5]
- H9Q19_05230: amino acid ABC transporter ATP-binding protein [K23060; EC 7.4.2.1]
